UMP biosynthesis I

Organism: Ricinus communis
Source: CastorbeanCyc enzyme list, placed on PMN pathways by enzyme name (computationally predicted pathway/genome database)

Reactions in order:
1. 2 ATP + L-glutamine + hydrogen carbonate + H2O => L-glutamate + carbamoyl phosphate + 2 ADP + phosphate + 2 H+ (EC 6.3.5.5; CARBPSYN-RXN)
   enzyme: carbamoyl phosphate synthetase, encoded by 30111.T000005, 29728.T000003
2. L-aspartate + carbamoyl phosphate => H+ + N-carbamoyl-L-aspartate + phosphate (EC 2.1.3.2; ASPCARBTRANS-RXN)
   enzyme: aspartate carbamoyltransferase, encoded by 29762.T000023
3. H+ + N-carbamoyl-L-aspartate => (S)-dihydroorotate + H2O (EC 3.5.2.3; DIHYDROOROT-RXN)
   enzyme: dihydroorotase, encoded by 28000.T000001, 29983.T000073, 28964.T000005, 34923.T000001
4. an electron-transfer quinone + (S)-dihydroorotate [in] => an electron-transfer quinol + orotate [in] (EC 1.3.5.2; DIHYDROOROTATE-DEHYDROGENASE-RXN; location: inner membrane (sensu Gram-negative Bacteria))
   enzyme: dihydroorotate dehydrogenase, encoded by 27906.T000002, 28111.T000002
5. 5-phospho-α-D-ribose 1-diphosphate + orotate => orotidine 5'-phosphate + diphosphate (EC 2.4.2.10; OROPRIBTRANS-RXN)
   enzyme: orotate phosphoribosyltransferase, encoded by 30131.T000361, 30174.T000084
6. orotidine 5'-phosphate + H+ => UMP + CO2 (EC 4.1.1.23; OROTPDECARB-RXN)
   enzyme: orotidine-5'-phosphate decarboxylase, encoded by 30131.T000361, 30174.T000084

Genes (11): 30111.T000005, 29728.T000003, 29762.T000023, 28000.T000001, 29983.T000073, 28964.T000005, 34923.T000001, 27906.T000002, 28111.T000002, 30131.T000361, 30174.T000084

Identifier: PWY-5686
Synonyms: uridine-5'-phosphate biosynthesis I; de novo biosynthesis of uridine-5'-phosphate I; de novo biosynthesis of uridine-5'-monophosphate I
Pathway class: UMP Biosynthesis
Part of: superpathway of pyrimidine deoxyribonucleotides de novo biosynthesis; superpathway of pyrimidine ribonucleotides de novo biosynthesis
Linked pathways: UMP -> UTP and CTP de novo biosynthesis; L-aspartate -> L-aspartate biosynthesis; L-glutamine -> L-glutamine biosynthesis I
Evidence in the reference record: experimental

Summary (from the reference record of this pathway):
General background: Besides purines (see superpathway of purine nucleotides de novo biosynthesis I) pyrimidines represent the other class of nucleotides found in all living organisms. Pyrimidines belong to the most important cellular components involved in growth, development and reproduction of plants as well as a large number of essential metabolic progressions such as interconversions from sugar to polysaccharides to glycoproteins and phospholipids [PMID 12369616] [PMID 14977572] [PMID 16024685] [PMID 16669783]. The de novo biosynthesis of pyrimidine nucleotide (this pathway) appears to be one of the most ancient biochemical pathways as it is evolutionary conserved in all species. Although the enzymatic steps in this pathway are conserved throughout all living beings some differences in the enzymes are perceptible between plants and other organisms. While in plants the first three steps are catalyzed by three different proteins such as in bacteria mammals proceed via one multifunctional protein, i.e. CAD (Carbamoylphosphate/synthase-Aspartate/transcarbamoylase-Dihydroorotase) [PMID 8619816]. But then, the last two steps of the pathway are carried out by a bi-functional enzyme in plants and mammals (UMP synthetase) [PMID 2876681] [PMID 9490773] whereas bacteria express two separate proteins for that purpose. Insofar, the plant pathway in terms of enzymes resembles a chimera between prokaryotes and other eukaryotic organisms. All the enzymatic steps but one takes place in the chloroplast [PMID 16664505]. The one exception is the reaction catalyzed by dihydroorotate dehydrogenase, forming orotate (OA) from dihydroorotate (DHO) that has been found to occur in the mitochondria. Therefore the de novo pyrimidine biosynthesis pathway is distributed between two different subcellular locations implying the involvement of transporters. These transporters have to organize the transport of DHO into and OR out of the mitochondria to provide the UMP synthase with the substrate for the final reaction that forms UMP. So far, none of those transporters have been identified yet but recent research concerning a large family of nucleoside transporters in Arabidopsis thaliana indicate that some of them may be functional complementary to transporters involved in yeast pyrimidine metabolism such as the yeast uracil permease [PMID 12810710]. About the pathway: The de novo pyrimidine nucleotide biosynthetic pathway comprises of six enzymatic steps converting carbamoyl phosphate (CP), aspartate and 5-phosphoribosyl-1-pyrophosphate (PRPP) to the first pyrimidin, i.e. uridine-5'-monophosphate (UMP). The first enzyme, carbamoylphosphate synthase (CPSase) forms carbamoyl-phosphate which is not only an intermediate of pyrimidine synthesis but also a precursor for arginine biosynthesis I (via L-ornithine). The CPAse in plants consists of two subunits which are encoded by different genes. The small subunit (CarA - At3g27740) of CPAse exhibits glutamine amidotransferase activity (EC 6.3.5.5) whereas the large subunit (CarB - At1g29900) catalyzes the CPAse reaction (see ammonium + CO2 + 2 ATP + H2O → carbamoyl-phosphate + 2 ADP + phosphate + 3 H+) and is discussed as having regulatory properties. However, the enzyme has not yet been isolated and functionally characterized in Arabidosis. The next step catalyzed by aspartate transcarbamoylase (ATCase) condensates CP with aspartate and forms carbamoylaspartate (CA) [PMID 8041358] which is cyclizised in the following reaction top form the pyrimidine ring in dihydroorotate. The cDNA of Arabidopsis thaliana encoding for the corresponding enzyme, i.e. dihydroorotase has been isolated but remains to be characterized. The dihydroorotic dehydrogenase, the enzyme oxidizing dihydroorotate to yield orotate has been identified in Arabidopsis by functional complementation of auxotrophic yeast mutants [PMID 1303803] and its purified form shown to be structurally and biochemically different from the corresponding animal enzyme [PMID 12372626]. The final two steps, the condensation of orotate with PRPP forming orotidine 5'-monophosphate (OMP) followed by the decarboylation or OMP to finally form UMP is carried out by the bi-functional UMP synthase. The gene encoding this enzyme merges orotate phosphoribosyltransferase activity (5'-domain) and orotidylate decarboxylase acitivity (3'-domain) which has been shown by functional complementation in yeast mutants deficient in either one of those activities [PMID 8041358]. This step is considered as the rate-limiting step of the overall de novo biosynthesis of pyrimidine nucleotides [PMID 9490773].
